# Aminobenzoate degradation - Ralstonia nicotianae
KEGG pathway rnc00627
Organism: Ralstonia nicotianae (Prokaryotes > Bacteria > Betaproteobacteria > Ralstonia)
Projected from a reference pathway through KEGG orthologs, so not all of it need apply to this organism.
Class: Metabolism > Xenobiotics biodegradation and metabolism

[Reactions]
- Anthranilate => Anthraniloyl-CoA. ATP + Anthranilate + CoA <=> AMP + Diphosphate + Anthraniloyl-CoA (R00982, EC 6.2.1.32). Catalysed by 2-aminobenzoate-CoA ligase: GO999_22545.
- Anthraniloyl-CoA => 2-Amino-5-oxocyclohex-1-enecarbonyl-CoA. Anthraniloyl-CoA + Oxygen + 2 NADH + 2 H+ <=> 2-Amino-5-oxocyclohex-1-enecarbonyl-CoA + H2O + 2 NAD+ (R03998, EC 1.14.13.40). Catalysed by anthraniloyl-CoA monooxygenase: GO999_08760, GO999_22520.
- Anthraniloyl-CoA => 2-Amino-5-oxocyclohex-1-enecarbonyl-CoA. Anthraniloyl-CoA + Oxygen + 2 NADPH + 2 H+ <=> 2-Amino-5-oxocyclohex-1-enecarbonyl-CoA + H2O + 2 NADP+ (R03999, EC 1.14.13.40). Catalysed by anthraniloyl-CoA monooxygenase: GO999_08760, GO999_22520.
- Benzoyl phosphate => Benzoate. Benzoyl phosphate + H2O <=> Benzoate + Orthophosphate (R01421, EC 3.6.1.7). Catalysed by acylphosphatase: GO999_00400, GO999_15695.
- 4-Hydroxy-3-methoxy-benzaldehyde => Vanillate. 4-Hydroxy-3-methoxy-benzaldehyde + NAD+ + H2O <=> Vanillate + NADH + H+ (R05699, EC 1.2.1.67). Catalysed by vanillin dehydrogenase: GO999_23140.
- Vanillate => 3,4-Dihydroxybenzoate. Vanillate + Oxygen + NADH + H+ <=> 3,4-Dihydroxybenzoate + NAD+ + H2O + Formaldehyde (R05274, EC 1.14.13.82). Catalysed by vanillate monooxygenase: GO999_23120; vanillate monooxygenase ferredoxin subunit: GO999_23125.
- 4-Hydroxybenzaldehyde => 4-Hydroxybenzoate. 4-Hydroxybenzaldehyde + NAD+ + H2O <=> 4-Hydroxybenzoate + NADH + H+ (R01293, EC 1.2.1.28). Catalysed by benzaldehyde dehydrogenase (NAD): GO999_23155, GO999_24195.
- Benzaldehyde => Benzoate. Benzaldehyde + NAD+ + H2O <=> Benzoate + NADH + H+ (R01419, EC 1.2.1.28). Catalysed by benzaldehyde dehydrogenase (NAD): GO999_23155, GO999_24195.
- Phenol => 4-Hydroxybenzoate. 4-Hydroxybenzoate <=> Phenol + CO2 (R01238, EC 4.1.1.61). Catalysed by flavin prenyltransferase: GO999_02400.
- Nitrobenzene => Catechol. Nitrobenzene + Oxygen + NADH + H+ <=> Catechol + Nitrite + NAD+ (R07706, EC 1.14.12.23). Catalysed by naphthalene 1,2-dioxygenase ferredoxin component: GO999_11030; naphthalene 1,2-dioxygenase ferredoxin reductase component: GO999_11015.
- Crotonoyl-CoA => (S)-3-Hydroxybutanoyl-CoA. (S)-3-Hydroxybutanoyl-CoA <=> Crotonoyl-CoA + H2O (R03026, EC 4.2.1.17). Catalysed by enoyl-CoA hydratase: GO999_02570.
- Benzonitrile => Benzoate. Benzonitrile + 2 H2O <=> Benzoate + Ammonia (R05591, EC 3.5.5.1). Catalysed by nitrilase: GO999_08745.
- 3-Hydroxyaminophenol <=> Aminohydroquinone (R06988, EC 5.4.4.3). Catalysed by 3-(hydroxyamino)phenol mutase: glnA (GO999_10125).
- 3-Hydroxyaminophenol <=> 4-Aminocatechol (R09284, EC 5.4.4.3). Catalysed by 3-(hydroxyamino)phenol mutase: glnA.
- Links 4-Nitrobenzoate and 4-Hydroxylaminobenzoate. 4-Nitrobenzoate + 2 NADPH + 2 H+ <=> 4-Hydroxylaminobenzoate + 2 NADP+ + H2O (R13557, EC 1.7.1.-). Catalysed by 4-nitrobenzoate reductase: GO999_07815.

[Compounds on the reference map, across all species]
Catechol; Anthranilate; Phenol; 4-Hydroxybenzoate; Benzoate; 2,3-Dihydroxybenzoate; 3,4-Dihydroxybenzoate; Benzaldehyde; Aniline; p-Benzoquinone; Benzoyl-CoA; Hydroquinone; 4-Aminobenzoate; 3-Hydroxyanthranilate; 4-Hydroxybenzaldehyde; 4-Hydroxy-3-methoxy-benzaldehyde; 4-Nitrophenol; Crotonoyl-CoA; 1,2,3-Trihydroxybenzene; (S)-3-Hydroxybutanoyl-CoA; Gallate; o-Methoxyphenol; (R)-Mandelate; (S)-Mandelate; 2-Aminophenol; alpha-Oxo-benzeneacetic acid; Phloroglucinol; 2-Maleylacetate; 4-Nitrocatechol; Anthraniloyl-CoA; 4-Hydroxyaniline; Hydroxylaminobenzene; Phenolic phosphate; Benzene-1,2,4-triol; 4-Hydroxybenzoyl-CoA; (S)-4-Hydroxymandelate; 4-Nitrophenyl phosphate; 4-Hydroxyphenylglyoxylate; 2-Pyrone-4,6-dicarboxylate; 2-Aminomuconate semialdehyde; (1E)-4-Oxobut-1-ene-1,2,4-tricarboxylate; 4-Carboxy-2-hydroxymuconate semialdehyde; 2-Amino-5-oxocyclohex-1-enecarbonyl-CoA; 3-O-Methylgallate; Benzoyl phosphate; Vanillyl alcohol; 4-Aminobenzenesulfonate; Terephthalate; Parathion; Aminoparathion; Paraoxon; Diethylthiophosphoric acid; Diethylphosphoric acid; Vanillate; 4-Carboxy-4'-sulfoazobenzene; 4-Sulfocatechol; 3-Sulfomuconate; 4-Sulfolactone; Dihydrophloroglucinol; Nitrobenzene; Nitrosobenzene; 2-Hydroxy-1,4-benzoquinone; (R)-Mandelamide; 1,4-Cyclohexanedione; Benzonitrile; Benzamide; Syringic acid; 3-Nitrophenol; 3-Hydroxyaminophenol; Aminohydroquinone; Phenylboronic acid; o-Nitrobenzoate; o-Hydroxylaminobenzoate; Cyclopropanecarboxylate; Cyclopropanecarboxyl-CoA; 3-Hydroxy-5-oxohexanoate; 3-Hydroxy-5-oxohexanoyl-CoA; Thiobenzamide; Thiobenzamide S-oxide; Thiobenzamide S,S-dioxide; 5-Carboxyvanillic acid; 4-Carboxy-2-hydroxy-6-methoxy-6-oxohexa-2,4-dienoate; 5,5'-Dehydrodivanillate; 2,2',3-Trihydroxy-3'-methoxy-5,5'-dicarboxybiphenyl; 4-[2-(5-Carboxy-2-hydroxy-3-methoxyphenyl)-2-oxoethylidene]-2-hydroxy-2-pentenedioate; 4-Aminocatechol; 4-Nitrobenzoate; 4-Hydroxylaminobenzoate

[Related pathways]
- Benzoate degradation; Tryptophan metabolism
